Organism: Koleobacter methoxysyntrophicus. Proteins placed by automatic annotation (unreviewed entries).

Sub-pathway: L-seryl-tRNA(Sec) from L-serine and tRNA(Sec)
Step 1 of 1: serine--tRNA ligase (EC 6.1.1.11). Genes: serS (H0A61_00942, A0A8A0RM61)
  tRNA(Ser) + L-serine + ATP = L-seryl-tRNA(Ser) + AMP + diphosphate + H(+) [RHEA:12292]
  tRNA(Sec) + L-serine + ATP = L-seryl-tRNA(Sec) + AMP + diphosphate + H(+) [RHEA:42580]

Sub-pathway: selenocysteinyl-tRNA(Sec) from L-seryl-tRNA(Sec) (bacterial route)
Step 1 of 1: L-seryl-tRNA(Sec) selenium transferase (EC 2.9.1.1). Genes: selA (H0A61_02656, A0A8A0RSV4)
  L-seryl-tRNA(Sec) + selenophosphate + H(+) = L-selenocysteinyl-tRNA(Sec) + phosphate [RHEA:22728]

Pathway: selenocysteinyl-tRNA(Sec) biosynthesis (aminoacyl-trna biosynthesis) in Koleobacter methoxysyntrophicus.
